Biotin biosynthesis in Helicobacter winghamensis

Class: Cofactor biosynthesis. Proteins placed by automatic annotation (unreviewed entries).

Sub-pathway: 7,8-diaminononanoate from 8-amino-7-oxononanoate (SAM route)
Step 1 of 1: adenosylmethionine--8-amino-7-oxononanoate transaminase (EC 2.6.1.62). Genes: bioA (BCM31_00680, A0A2N3PKT4)
  (8S)-8-amino-7-oxononanoate + S-adenosyl-L-methionine = S-adenosyl-4-methylsulfanyl-2-oxobutanoate + (7R,8S)-7,8-diammoniononanoate [RHEA:16861]

Sub-pathway: biotin from 7,8-diaminononanoate
Step 1 of 2: dethiobiotin synthase (EC 6.3.3.3). Genes: bioD (BCM31_08315, A0A2N3PHK7)
  (7R,8S)-7,8-diammoniononanoate + CO2 + ATP = (4R,5S)-dethiobiotin + ADP + phosphate + 3 H(+) [RHEA:15805]
Step 2 of 2: biotin synthase (EC 2.8.1.6). Genes: bioB (BCM31_04675, A0A2N3PJ64)
  (4R,5S)-dethiobiotin + (sulfur carrier)-SH + 2 reduced [2Fe-2S]-[ferredoxin] + 2 S-adenosyl-L-methionine = (sulfur carrier)-H + biotin + 2 5'-deoxyadenosine + 2 L-methionine + 2 oxidized [2Fe-2S]-[ferredoxin] [RHEA:22060]
